A KEGG organism pathway
Organism: Ligilactobacillus murinus (Prokaryotes > Bacteria > Bacilli > Ligilactobacillus)
Projected from a reference pathway through KEGG orthologs, so not all of it need apply to this organism.
Only part of this genome's gene assignments is listed here.

Reaction sequence 1:
1) Pantothenate => D-4'-Phosphopantothenate. ATP + Pantothenate <=> ADP + D-4'-Phosphopantothenate (R03018, EC 2.7.1.33). Catalysed by type I pantothenate kinase: CPS94_07670.
2) D-4'-Phosphopantothenate => (R)-4'-Phosphopantothenoyl-L-cysteine. CTP + D-4'-Phosphopantothenate + L-Cysteine <=> CMP + Diphosphate + (R)-4'-Phosphopantothenoyl-L-cysteine (R04231, EC 6.3.2.5). Catalysed by phosphopantothenoylcysteine decarboxylase / phosphopantothenate---cysteine ligase: coaBC (CPS94_04280).
3) (R)-4'-Phosphopantothenoyl-L-cysteine => Pantetheine 4'-phosphate. (R)-4'-Phosphopantothenoyl-L-cysteine <=> Pantetheine 4'-phosphate + CO2 (R03269, EC 4.1.1.36). Catalysed by phosphopantothenoylcysteine decarboxylase / phosphopantothenate---cysteine ligase: coaBC.
4) Pantetheine 4'-phosphate <=> Dephospho-CoA. ATP + Pantetheine 4'-phosphate <=> Diphosphate + Dephospho-CoA (R03035, EC 2.7.7.3). Catalysed by pantetheine-phosphate adenylyltransferase: CPS94_04695.
5) Dephospho-CoA => CoA. ATP + Dephospho-CoA <=> ADP + CoA (R00130, EC 2.7.1.24). Catalysed by dephospho-CoA kinase: CPS94_02355.

Further reactions:
* L-Valine <=> 3-Methyl-2-oxobutanoic acid. L-Valine + 2-Oxoglutarate <=> 3-Methyl-2-oxobutanoic acid + L-Glutamate (R01214, EC 2.6.1.42). Catalysed by branched-chain amino acid aminotransferase: CPS94_09415.
* CoA + Apo-[acyl-carrier protein] => Acyl-carrier protein + Adenosine 3',5'-bisphosphate. CoA + Apo-[acyl-carrier protein] <=> Adenosine 3',5'-bisphosphate + Acyl-carrier protein (R01625, EC 2.7.8.7). Catalysed by holo-[acyl-carrier protein] synthase: acpS (CPS94_00490).
* Pyruvate => (S)-2-Acetolactate. (S)-2-Acetolactate + CO2 <=> 2 Pyruvate (R00226, EC 2.2.1.6). Catalysed by acetolactate synthase I/II/III large subunit: CPS94_10305.
* Pantetheine => Pantetheine 4'-phosphate. ATP + Pantetheine <=> ADP + Pantetheine 4'-phosphate (R02971, EC 2.7.1.33). Catalysed by type I pantothenate kinase: CPS94_07670.
* N-((R)-Pantothenoyl)-L-cysteine => (R)-4'-Phosphopantothenoyl-L-cysteine. ATP + N-((R)-Pantothenoyl)-L-cysteine <=> ADP + (R)-4'-Phosphopantothenoyl-L-cysteine (R04391, EC 2.7.1.33). Catalysed by type I pantothenate kinase: CPS94_07670.

Name of this pathway: Pantothenate and CoA biosynthesis - Ligilactobacillus murinus
KEGG pathway lmur00770
Class: Metabolism > Metabolism of cofactors and vitamins

Modules complete in this genome:
* Coenzyme A biosynthesis, pantothenate => CoA (M00120)
